Path2Models BMID000000142423: Propanoate metabolism
Organism: Candidatus Blochmannia chromaiodes str. 640
3 reactions and 6 genes.
The model assigns no subsystems; reactions are grouped by the KEGG pathway of their KEGG reaction, so a group may be only a fragment of its pathway. Arrows are two-way because the pipeline did not curate directions.

1. Acetyl-CoA:carbon-dioxide ligase (ADP-forming), EC 6.4.1.2
   H(+) + malonyl-CoA(5-) + ADP + phosphate ⇌ acetyl-CoA(4-) + ATP + bicarbonate  (intracellular)
   Genes: BCHRO640_303 or BCHRO640_307 or BCHRO640_308 or BCHRO640_526

2. Succinate:CoA ligase (ADP-forming), EC 6.2.1.4, 6.2.1.5
   ADP + phosphate + succinyl-CoA(5-) ⇌ CoA + succinate(2-) + ATP  (intracellular)
   Genes: BCHRO640_352 or BCHRO640_353

3. Succinate:CoA ligase (GDP-forming), EC 6.2.1.4
   H(+) + CoA + succinate(2-) + GTP ⇌ GDP(2-) + phosphate + succinyl-CoA(5-)  (intracellular)
   Genes: BCHRO640_352 or BCHRO640_353

Genes: BCHRO640_352, BCHRO640_353, BCHRO640_303, BCHRO640_307, BCHRO640_308, BCHRO640_526